A KEGG organism pathway
Organism: Zobellia laminariae (Prokaryotes > Bacteria > Bacteroidota > Zobellia)
Derived from the reference map by orthology, which does not show that the pathway is active here.
Only part of this genome's gene assignments is listed here.

[Reactions]
L-Tyrosine => Iminoglycine. L-Tyrosine + S-Adenosyl-L-methionine + Reduced acceptor <=> Iminoglycine + 4-Cresol + 5'-Deoxyadenosine + L-Methionine + Acceptor (R10246, EC 4.1.99.19). Catalysed by 2-iminoacetate synthase: thiH (Q5W13_24210).
1-Deoxy-D-xylulose 5-phosphate + Iminoglycine + Thiocarboxy-[sulfur-carrier protein] => 2-[(2R,5Z)-2-Carboxy-4-methylthiazol-5(2H)-ylidene]ethyl phosphate. 1-Deoxy-D-xylulose 5-phosphate + Iminoglycine + Thiocarboxy-[sulfur-carrier protein] <=> 2-[(2R,5Z)-2-Carboxy-4-methylthiazol-5(2H)-ylidene]ethyl phosphate + Sulfur-carrier protein + 2 H2O (R10247, EC 2.8.1.10). Catalysed by thiazole synthase: Q5W13_24215.
4-Amino-2-methyl-5-(phosphooxymethyl)pyrimidine => 4-Amino-5-hydroxymethyl-2-methylpyrimidine diphosphate. ATP + 4-Amino-2-methyl-5-(phosphooxymethyl)pyrimidine <=> ADP + 4-Amino-5-hydroxymethyl-2-methylpyrimidine diphosphate (R04509, EC 2.7.4.7). Catalysed by hydroxymethylpyrimidine/phosphomethylpyrimidine kinase: thiD (Q5W13_24345).
Thiamin monophosphate => Thiamin diphosphate. ATP + Thiamin monophosphate <=> ADP + Thiamin diphosphate (R00617, EC 2.7.4.16). Catalysed by thiamine-monophosphate kinase: thiL (Q5W13_09055).
Thiamin monophosphate => Thiamine. Thiamin monophosphate + H2O <=> Thiamine + Orthophosphate (R02135, EC 3.1.3.1, 3.1.3.100). Catalysed by alkaline phosphatase: Q5W13_06320; ribosome biogenesis GTPase / thiamine phosphate phosphatase: rsgA (Q5W13_04025).
4-Amino-5-hydroxymethyl-2-methylpyrimidine => 4-Amino-2-methyl-5-(phosphooxymethyl)pyrimidine. ATP + 4-Amino-5-hydroxymethyl-2-methylpyrimidine <=> ADP + 4-Amino-2-methyl-5-(phosphooxymethyl)pyrimidine (R03471, EC 2.7.1.49). Catalysed by hydroxymethylpyrimidine/phosphomethylpyrimidine kinase: thiD.
Thiamin diphosphate => Thiamin monophosphate. Thiamin diphosphate + H2O <=> Thiamin monophosphate + Orthophosphate (R00615, EC 3.6.1.-). Catalysed by ribosome biogenesis GTPase / thiamine phosphate phosphatase: rsgA.
Thiamin diphosphate => Thiamin triphosphate. Thiamin diphosphate + ADP <=> Thiamin triphosphate + AMP (R11319, EC 2.7.4.3). Catalysed by adenylate kinase: Q5W13_12240.
[Enzyme]-cysteine + L-Cysteine => [Enzyme]-S-sulfanylcysteine. [Enzyme]-cysteine + L-Cysteine <=> [Enzyme]-S-sulfanylcysteine + L-Alanine (R07460, EC 2.8.1.7). Catalysed by cysteine desulfurase: Q5W13_15505.

This pathway is Thiamine metabolism - Zobellia laminariae.
KEGG pathway zla00730
Class: Metabolism > Metabolism of cofactors and vitamins
